Riboflavin metabolism - Priestia koreensis
KEGG pathway pks00740
Organism: Priestia koreensis (Prokaryotes > Bacteria > Bacilli > Priestia)
The steps and any description are KEGG's general ones. This genome's genes are matched to them by orthology.
Class: Metabolism > Metabolism of cofactors and vitamins

Riboflavin biosynthesis, plants and bacteria, GTP => riboflavin/FMN/FAD (module M00125, complete in this genome)
1. GTP => 2,5-Diamino-6-(5-phospho-D-ribosylamino)pyrimidin-4(3H)-one. GTP + 4 H2O <=> Formate + 2,5-Diamino-6-(5-phospho-D-ribosylamino)pyrimidin-4(3H)-one + 2 Orthophosphate (R00425, EC 3.5.4.25). Catalysed by 3,4-dihydroxy 2-butanone 4-phosphate synthase / GTP cyclohydrolase II: IE339_05260.
2. 2,5-Diamino-6-(5-phospho-D-ribosylamino)pyrimidin-4(3H)-one => 5-Amino-6-(5'-phosphoribosylamino)uracil. 2,5-Diamino-6-(5-phospho-D-ribosylamino)pyrimidin-4(3H)-one + H2O <=> 5-Amino-6-(5'-phosphoribosylamino)uracil + Ammonia (R03459, EC 3.5.4.26). Catalysed by diaminohydroxyphosphoribosylaminopyrimidine deaminase / 5-amino-6-(5-phosphoribosylamino)uracil reductase: ribD (IE339_05250).
3. 5-Amino-6-(5'-phosphoribosylamino)uracil => 5-Amino-6-(5'-phospho-D-ribitylamino)uracil. 5-Amino-6-(5'-phospho-D-ribitylamino)uracil + NADP+ <=> 5-Amino-6-(5'-phosphoribosylamino)uracil + NADPH + H+ (R03458, EC 1.1.1.193). Catalysed by diaminohydroxyphosphoribosylaminopyrimidine deaminase / 5-amino-6-(5-phosphoribosylamino)uracil reductase: ribD.
4. 5-Amino-6-(5'-phospho-D-ribitylamino)uracil => 5-Amino-6-(1-D-ribitylamino)uracil. 5-Amino-6-(5'-phospho-D-ribitylamino)uracil + H2O <=> 5-Amino-6-(1-D-ribitylamino)uracil + Orthophosphate (R07280, EC 3.1.3.104). Catalysed by 5-amino-6-(5-phospho-D-ribitylamino)uracil phosphatase: IE339_03680.
5. New starting compound: D-Ribulose 5-phosphate => L-3,4-Dihydroxybutan-2-one 4-phosphate. D-Ribulose 5-phosphate <=> L-3,4-Dihydroxybutan-2-one 4-phosphate + Formate (R07281, EC 4.1.99.12). Catalysed by 3,4-dihydroxy 2-butanone 4-phosphate synthase / GTP cyclohydrolase II: IE339_05260.
6. 5-Amino-6-(1-D-ribitylamino)uracil + L-3,4-Dihydroxybutan-2-one 4-phosphate => 6,7-Dimethyl-8-(D-ribityl)lumazine. 5-Amino-6-(1-D-ribitylamino)uracil + L-3,4-Dihydroxybutan-2-one 4-phosphate <=> 6,7-Dimethyl-8-(D-ribityl)lumazine + 2 H2O + Orthophosphate (R04457, EC 2.5.1.78). Catalysed by 6,7-dimethyl-8-ribityllumazine synthase: IE339_05265.
7. 6,7-Dimethyl-8-(D-ribityl)lumazine => Riboflavin. 2 6,7-Dimethyl-8-(D-ribityl)lumazine <=> Riboflavin + 5-Amino-6-(1-D-ribitylamino)uracil (R00066, EC 2.5.1.9). Catalysed by riboflavin synthase: ribE (IE339_05255).
8. Riboflavin => FMN. ATP + Riboflavin <=> ADP + FMN (R00549, EC 2.7.1.26). Catalysed by riboflavin kinase / FMN adenylyltransferase: ribF (IE339_16965).
9. FMN => FAD. ATP + FMN <=> Diphosphate + FAD (R00161, EC 2.7.7.2). Catalysed by riboflavin kinase / FMN adenylyltransferase: ribF.

Further reactions
Reduced FMN => Dimethylbenzimidazole. Reduced FMN + Oxygen <=> Dimethylbenzimidazole + D-Erythrose 4-phosphate + H2O (R09083, EC 1.13.11.79). Catalysed by 5,6-dimethylbenzimidazole synthase: bluB (IE339_08670).
FMN => Reduced FMN. Reduced FMN + NADP+ <=> FMN + NADPH + H+ (R05706, EC 1.5.1.38). Catalysed by FMN reductase (NADPH): nfsA (IE339_11600).
Dimethylallyl diphosphate => Dimethylallyl phosphate. Dimethylallyl diphosphate + H2O <=> Dimethylallyl phosphate + Orthophosphate (R12896, EC 3.6.1.-). Catalysed by ADP-ribose diphosphatase: IE339_18320.
Prenol => Dimethylallyl phosphate. Prenol + ATP <=> Dimethylallyl phosphate + ADP (R12897, EC 2.7.1.-). Catalysed by hydroxyethylthiazole kinase: thiM (IE339_01055).

Modules complete in this genome
Riboflavin biosynthesis, plants and bacteria, GTP => riboflavin/FMN/FAD (M00125)
